Pathway: Herpes simplex virus 1 infection - Neophocaena asiaeorientalis asiaeorientalis (Yangtze finless porpoise)
KEGG pathway nasi05168
Organism: Neophocaena asiaeorientalis asiaeorientalis (Yangtze finless porpoise) (Eukaryotes > Animals > Mammals > Artiodactyla)
Projected from a reference pathway through KEGG orthologs, so not all of it need apply to this organism.
Class: Human Diseases > Infectious disease: viral

Herpes simplex virus 1(HSV-1) is a common human pathogen, which initially infects orofacial mucosal surfaces. The virus replicates in epithelial cells at these sites, causing clinically overt disease characterized by vesicular lesions. HSV-1 then penetrates to the nervous system and establishes latency in sensory neurons. Throughout the lifetime of the host, HSV-1 may reactivate from its latent state and reinitiate a lytic infection cycle. HSV-1 has developed various mechanisms to escape its host innate immune responses and increased its capacity to replicate and to persist. ICP34.5, ICP0, ICP27, Us11 and Vhs (UL41) are the proteins involved in viral interference.

[Interactions and regulation (reference wiring, genes placed by orthology)]
  TRAF2/TRAF5 acts indirectly on CHUK/IKBKB/IKBKG (phosphorylation).
  CHUK/IKBKB/IKBKG phosphorylates NFKBIA.
  PILRA/112399873 [PILR] binds PTPN11/112409948 [PTPN11].
  The complex of ITGA5 + ITGB3 activates SRC.
  SRC activates SYK.
  SYK activates CARD9.
  CARD9 activates IRF3.
  IRF3 induces expression of IFNB1.
  TLR2 activates MYD88.
  MYD88 activates the complex of IRAK4 + IRAK1 + TRAF6.
  The complex of IRAK4 + IRAK1 + TRAF6 activates CHUK and the complex of TAB1/TAB2 + MAP3K7.
  The complex of TAB1/TAB2 + MAP3K7 activates CHUK/IKBKB/IKBKG.
  CHUK activates IRF7.
  IRF7 induces expression of 112407025 [IFNA] group (112407025 [IFNA], 112395020 [IFNA], 112395023 [IFNA], 112395027 [IFNA]) and IFNB1.
  NFKB1/RELA induces expression of BIRC3/BIRC2, NFKB1, RELA and 112394151 [CCL2].
  C3 binds C5 and CFP.
  112400529 [TLR9] activates MYD88.
  TLR3 activates TICAM1.
  TICAM1 activates the complex of IRAK4 + IRAK1 + TRAF6.
  NFKB1/RELA induces expression of IL1B, CCL5, IL6, TNF and IL12A/IL12B.
  IFIH1 activates MAVS.
  MAVS activates the complex of IRAK4 + IRAK1 + TRAF6 and TRAF3.
  TRAF3 activates the complex of IKBKE + TBK1.
  The complex of IKBKE + TBK1 activates IRF3/IRF7 by phosphorylation.
  IRF3/IRF7 induces expression of 112407025 [IFNA] group and IFNB1.
  CGAS activates Cyclic GMP-AMP.
  Cyclic GMP-AMP activates STING1.
  STING1 binds TBK1.
  TBK1 activates IRF3/IRF7.
  EIF2AK1 group (EIF2AK1, EIF2AK2, EIF2AK3, EIF2AK4) phosphorylates EIF2S1.
  OAS2/112397263 [OAS] activates 2-5A.
  2-5A activates RNASEL.
  PPP1CA/PPP1CC/PPP1CB inhibits EIF2S1 by dephosphorylation.
  IFNB1 group (IFNB1, 112407025 [IFNA], 112395020 [IFNA], 112395023 [IFNA], 112395027 [IFNA]) activates IFNAR1/IFNAR2.
  IFNAR1/IFNAR2 binds JAK1/TYK2.
  JAK1/TYK2 activates STAT1/STAT2 by phosphorylation.
  STAT1/STAT2 induces expression of BST2, EIF2AK1 group and OAS2/112397263 [OAS].
  IFNG activates IFNGR1/IFNGR2.
  IFNGR1/IFNGR2 binds JAK1/JAK2.
  JAK1/JAK2 activates STAT1 by phosphorylation.
  STAT1 induces expression of BST2, EIF2AK1 group and OAS2/112397263 [OAS].
  SOCS3 inhibits JAK1/TYK2.
  IRF9 binds STAT1/STAT2.
  The complex of TAP1/TAP2 + TAPBP binds the complex of PDIA3 + CALR/112395837 [CALR].
  The complex of PDIA3 + CALR/112395837 [CALR] binds 112395459 [MHC1] group (112395459 [MHC1], 112395464 [MHC1], 112412724 [MHC1], 112414713 [MHC1]).
  112395459 [MHC1] group binds B2M/112398547 [B2M].
  CD74 binds 112413822 [MHC2] group (112413822 [MHC2], 112406844 [MHC2], 112406848 [MHC2], 112406849 [MHC2], 112406850 [MHC2], 112413938 [MHC2], 112414040 [MHC2], 112414069 [MHC2]).
  SRPK1 activates SRSF1 group (SRSF1, SRSF2, SRSF3, SRSF5, SRSF4, SRSF6, SRSF7, SRSF9) by phosphorylation.
  SRSF1 group has lost its interaction with NXF1 group (NXF1, NXF3, 112404600 [NXF], 112411694 [NXF]).
  PIK3CD group (PIK3CD, PIK3CB, PIK3CA, PIK3R1, PIK3R3, PIK3R2) activates Phosphatidylinositol-3,4,5-trisphosphate.
  Phosphatidylinositol-3,4,5-trisphosphate activates AKT3/AKT1/AKT2.
  AKT3/AKT1/AKT2 inhibits the complex of TSC1 + TSC2.
  The complex of TSC1 + TSC2 inhibits RHEB.
  RHEB activates MTOR.
  MTOR inhibits EIF4EBP1.
  FASLG activates FAS.
  FAS activates FADD.
  FADD activates CASP8.
  CASP8 activates CASP3.
  TNF activates TNFRSF1A.
  TNFRSF1A indirectly activates TRADD.
  TRADD activates FADD.
  BAX activates CYCS group (CYCS, 112409526 [CYC], 112396438 [CYC], 112403640 [CYC], 112414113 [CYC], 112394162 [CYC], 112391536 [CYC]).
  CYCS group activates CASP9.
  CASP9 activates CASP3.
  BAD inhibits BCL2 and BCL2L1.
  BCL2 inhibits BAK1.
  BAK1 activates CYCS group.
  APAF1 activates CASP9.

[Genes]
  LTA (112395424): lymphotoxin-alpha [K05468]
  TNFSF14 (112400229): tumor necrosis factor ligand superfamily member 14 isoform X1 [K05477]
  TRAF2 (112411269): TNF receptor-associated factor 2 [K03173; EC 2.3.2.27]
  TRAF5 (112403568): TNF receptor-associated factor 5 isoform X1 [K09849]
  IKBKB (112413114): inhibitor of nuclear factor kappa-B kinase subunit beta isoform X1 [K07209; EC 2.7.11.10]
  CHUK (112392983): inhibitor of nuclear factor kappa-B kinase subunit alpha isoform X1 [K04467; EC 2.7.11.10]
  IKBKG (112400454): NF-kappa-B essential modulator isoform X1 [K07210]
  NFKBIA (112411167): NF-kappa-B inhibitor alpha [K04734]
  NFKB1 (112393728): nuclear factor NF-kappa-B p105 subunit isoform X1 [K02580]
  RELA (112402272): transcription factor p65 [K04735]
  BIRC3 (112409959): baculoviral IAP repeat-containing protein 3 [K16060]
  BIRC2 (112409963): baculoviral IAP repeat-containing protein 2 [K16060]
  112394151: C-C motif chemokine 2 [K14624]
  NECTIN1 (112411055): nectin-1 isoform X1 [K06081]
  NECTIN2 (112415650): nectin-2 isoform X1 [K06531]
  112399873: paired immunoglobulin-like type 2 receptor beta [K15411]
  PILRA (112399944): paired immunoglobulin-like type 2 receptor beta isoform X1 [K15411]
  PTPN11 (112397307): tyrosine-protein phosphatase non-receptor type 11 isoform X1 [K07293; EC 3.1.3.48]
  112409948: tyrosine-protein phosphatase non-receptor type 11-like isoform X1 [K07293; EC 3.1.3.48]
  ITGA5 (112393994): integrin alpha-5 [K06484]
  ITGB3 (112410352): integrin beta-3 isoform X1 [K06493]
  SRC (112398489): proto-oncogene tyrosine-protein kinase Src [K05704; EC 2.7.10.2]
  SYK (112390842): tyrosine-protein kinase SYK isoform X1 [K05855; EC 2.7.10.2]
  CARD9 (112411472): caspase recruitment domain-containing protein 9 isoform X1 [K12794]
  IRF3 (112415465): interferon regulatory factor 3 [K05411]
  IFNB1 (112407026): interferon beta [K05415]
  TP53 (112401891): cellular tumor antigen p53 [K04451]
  C3 (112400183): LOW QUALITY PROTEIN: complement C3 [K03990]
  C5 (112411308): complement C5 [K03994]
  CFP (112402598): properdin [K15412]
  TLR2 (112407985): toll-like receptor 2 [K10159]
  112400529: toll-like receptor 9 isoform X1 [K10161]
  MYD88 (112407416): myeloid differentiation primary response protein MyD88 [K04729]
  IRF7 (112402386): interferon regulatory factor 7 [K09447]
  TLR3 (112409663): toll-like receptor 3 isoform X1 [K05401]
  TICAM1 (112400342): TIR domain-containing adapter molecule 1 [K05842]
  IRAK4 (112396652): interleukin-1 receptor-associated kinase 4 isoform X1 [K04733; EC 2.7.11.1]
  IRAK1 (112406760): interleukin-1 receptor-associated kinase 1 [K04730; EC 2.7.11.1]
  TRAF6 (112404544): TNF receptor-associated factor 6 isoform X1 [K03175; EC 2.3.2.27]
  MAP3K7 (112390747): mitogen-activated protein kinase kinase kinase 7 isoform X1 [K04427; EC 2.7.11.25]
  TAB1 (112410769): TGF-beta-activated kinase 1 and MAP3K7-binding protein 1 isoform X1 [K04403]
  TAB2 (112401606): TGF-beta-activated kinase 1 and MAP3K7-binding protein 2 [K04404]
  IL1B (112398981): interleukin-1 beta [K04519]
  CCL5 (112408067): C-C motif chemokine 5 [K12499]
  IL6 (112395338): interleukin-6 [K05405]
  TNF (112395421): tumor necrosis factor [K03156]
  IL12A (112406240): interleukin-12 subunit alpha [K05406]
  IL12B (112415192): interleukin-12 subunit beta [K05425]
  IFIH1 (112393613): interferon-induced helicase C domain-containing protein 1 [K12647; EC 5.6.2.6]
  MAVS (112398436): mitochondrial antiviral-signaling protein isoform X1 [K12648]
  TRAF3 (112408757): TNF receptor-associated factor 3 isoform X1 [K03174]
  IKBKE (112403510): inhibitor of nuclear factor kappa-B kinase subunit epsilon isoform X1 [K07211; EC 2.7.11.10]
  TBK1 (112394248): serine/threonine-protein kinase TBK1 [K05410; EC 2.7.11.10]
  112407025: interferon alpha-1-like [K05414]
  112395020: interferon alpha-1-like [K05414]
  112395023: interferon alpha-1-like [K05414]
  112395027: interferon alpha-1-like [K05414]
  CGAS (112390807): cyclic GMP-AMP synthase [K17834; EC 2.7.7.86]
  STING1 (112404461): stimulator of interferon genes protein isoform X1 [K12654]
  PPP1CA (112402102): serine/threonine-protein phosphatase PP1-alpha catalytic subunit [K06269; EC 3.1.3.16]
  PPP1CC (112408799): serine/threonine-protein phosphatase PP1-gamma catalytic subunit isoform X1 [K06269; EC 3.1.3.16]
  PPP1CB (112390556): serine/threonine-protein phosphatase PP1-beta catalytic subunit [K06269; EC 3.1.3.16]
  EIF2AK1 (112399890): eukaryotic translation initiation factor 2-alpha kinase 1 isoform X1 [K16194; EC 2.7.11.1]
  EIF2AK2 (112405182): interferon-induced, double-stranded RNA-activated protein kinase isoform X1 [K16195; EC 2.7.11.1]
  EIF2AK3 (112398926): eukaryotic translation initiation factor 2-alpha kinase 3 isoform X1 [K08860; EC 2.7.11.1]
  EIF2AK4 (112391176): eIF-2-alpha kinase GCN2 isoform X1 [K16196; EC 2.7.11.1]
  EIF2S1 (112401166): eukaryotic translation initiation factor 2 subunit 1 [K03237]
  EIF2B1 (112408760): translation initiation factor eIF-2B subunit alpha isoform X1 [K03239]
  EIF2B2 (112394824): translation initiation factor eIF-2B subunit beta [K03754]
  EIF2B3 (112411678): translation initiation factor eIF-2B subunit gamma isoform X1 [K03241]
  EIF2B4 (112412734): translation initiation factor eIF-2B subunit delta isoform X1 [K03680]
  EIF2B5 (112415673): translation initiation factor eIF-2B subunit epsilon [K03240]
  OAS2 (112397262): LOW QUALITY PROTEIN: 2'-5'-oligoadenylate synthase 2 [K14216; EC 2.7.7.84]
  112397263: 2'-5'-oligoadenylate synthase 1-like [K14216; EC 2.7.7.84]
  RNASEL (112391174): 2-5A-dependent ribonuclease isoform X1 [K01165]
  HCFC1 (112406763): host cell factor 1 [K14966]
  HCFC2 (112391043): host cell factor 2 isoform X1 [K27390]
  POU2F3 (112411046): POU domain, class 2, transcription factor 3 [K09364]
  POU2F1 (112398061): POU domain, class 2, transcription factor 1 isoform X1 [K09364]
  POU2F2 (112415637): POU domain, class 2, transcription factor 2 isoform X1 [K09364]
  IFNAR1 (112408548): interferon alpha/beta receptor 1 isoform X1 [K05130]
  IFNAR2 (112408636): interferon alpha/beta receptor 2 isoform X1 [K05131]
  SOCS3 (112410494): suppressor of cytokine signaling 3 [K04696]
  JAK1 (112412959): tyrosine-protein kinase JAK1 [K11217; EC 2.7.10.2]
  TYK2 (112400181): non-receptor tyrosine-protein kinase TYK2 isoform X1 [K11219; EC 2.7.10.2]
  STAT1 (112392137): signal transducer and activator of transcription 1-alpha/beta [K11220]
  STAT2 (112394097): signal transducer and activator of transcription 2 isoform X1 [K11221]
  IRF9 (112404988): LOW QUALITY PROTEIN: interferon regulatory factor 9 [K04693]
  112395516: zinc finger protein 684-like [K09228]
  ZNF684 (112395517): zinc finger protein 684 [K09228]
  ZNF205 (112409414): zinc finger protein 205 isoform X1 [K09228]
  ZNF200 (112409419): zinc finger protein 200 [K09228]
  ZSCAN32 (112409422): LOW QUALITY PROTEIN: zinc finger and SCAN domain-containing protein 32 [K09228]
  ZNF485 (112395712): LOW QUALITY PROTEIN: zinc finger protein 485 [K09228]
  112395734: LOW QUALITY PROTEIN: zinc finger protein 33B-like [K09228]
  ZNF41 (112402587): LOW QUALITY PROTEIN: zinc finger protein 41 [K09228]
  ZNF157 (112402594): zinc finger protein 157 isoform X1 [K09228]
  ZNF300 (112402729): zinc finger protein 300 isoform X1 [K09228]
  ZNF597 (112409490): zinc finger protein 597 isoform X1 [K09228]
  ZNF596 (112409708): zinc finger protein 596 isoform X1 [K09228]
  ZNF81 (112409769): zinc finger protein 81 [K09228]
  ZNF182 (112409770): zinc finger protein 182 isoform X1 [K09228]
  ZNF10 (112396236): zinc finger protein 10 isoform X1 [K09228]
  112396238: zinc finger protein 84 isoform X1 [K09228]
  ZNF605 (112396240): zinc finger protein 605 isoform X1 [K09228]
  ZNF891 (112396241): zinc finger protein 891 [K09228]
  ZNF77 (112396362): LOW QUALITY PROTEIN: zinc finger protein 77 [K09228]
  112402778: zinc finger protein 300-like isoform X1 [K09228]
  ZNF606 (112396911): zinc finger protein 606 isoform X1 [K09228]
  ZNF132 (112396913): zinc finger protein 132-like [K09228]
  ZNF135 (112396915): zinc finger protein 135 [K09228]
  112396917: LOW QUALITY PROTEIN: zinc finger protein 132-like [K09228]
  ZNF324 (112396918): zinc finger protein 324A-like [K09228]
  ZNF584 (112396921): zinc finger protein 584 isoform X1 [K09228]
  ZNF510 (112410706): zinc finger protein 510 [K09228]
  ZNF782 (112410707): zinc finger protein 782 [K09228]
  112410726: zinc finger protein 33B [K09228]
  ZNF37A (112410728): zinc finger protein 37A [K09228]
  ZNF7 (112397038): zinc finger protein 7 isoform X1 [K09228]
  ZNF250 (112397040): zinc finger protein 250 isoform X1 [K09228]
  ZNF34 (112397050): zinc finger protein 34 isoform X1 [K09228]
  ZNF623 (112397056): zinc finger protein 623 [K09228]
  112397104: zinc finger protein 252-like isoform X1 [K09228]
  ZNF169 (112397248): zinc finger protein 169 isoform X1 [K09228]
  ZNF589 (112403780): LOW QUALITY PROTEIN: zinc finger protein 589 [K09228]
  112397957: zinc finger protein 211-like isoform X1 [K09228]
  112397958: zinc finger protein 211-like [K09228]
  112397960: LOW QUALITY PROTEIN: zinc finger protein 304-like [K09228]
  112397964: zinc finger protein 543-like isoform X1 [K09228]
  112404489: LOW QUALITY PROTEIN: zinc finger protein 549-like [K09228]
  112411315: LOW QUALITY PROTEIN: zinc finger protein 25-like [K09228]
  ZFP37 (112411340): LOW QUALITY PROTEIN: zinc finger protein 37 homolog [K09228]
  ZNF79 (112411514): zinc finger protein 79 [K09228]
  112397965: zinc finger protein 264-like [K09228]
  112397968: zinc finger protein 345-like [K09228]
  112397971: LOW QUALITY PROTEIN: zinc finger protein 256-like [K09228]
  112397972: zinc finger protein 304-like [K09228]
  112397973: LOW QUALITY PROTEIN: zinc finger protein 416-like [K09228]
  112397974: LOW QUALITY PROTEIN: zinc finger protein 773-like [K09228]
  112397975: LOW QUALITY PROTEIN: zinc finger protein 548-like [K09228]
  112397976: zinc finger protein OZF-like [K09228]
  112397977: zinc finger protein OZF-like [K09228]
  112397978: zinc finger protein 501-like [K09228]
  112397979: zinc finger protein 549-like isoform X1 [K09228]
  112397980: zinc finger protein 773-like [K09228]
  ZNF772 (112397981): zinc finger protein 772-like [K09228]
  ZNF550 (112397982): zinc finger protein 550 isoform X1 [K09228]
  112397989: zinc finger protein 256-like [K09228]
  112397990: zinc finger protein 256-like [K09228]
  ZNF671 (112397992): zinc finger protein 671 [K09228]
  112397993: zinc finger protein OZF-like isoform X1 [K09228]
  112397994: zinc finger protein 211-like [K09228]
  112397999: LOW QUALITY PROTEIN: zinc finger protein 551-like [K09228]
  112398001: zinc finger protein 304-like [K09228]
  112398002: LOW QUALITY PROTEIN: zinc finger protein 548-like [K09228]
  112398003: zinc finger protein 501-like [K09228]
  112398016: putative uncharacterized zinc finger protein 814 isoform X1 [K09228]
  112398017: LOW QUALITY PROTEIN: zinc finger protein 211-like [K09228]
  ZNF783 (112398347): protein ZNF783 [K09228]
  ZNF212 (112398348): zinc finger protein 212 isoform X1 [K09228]
  ZNF398 (112398352): zinc finger protein 398 isoform X1 [K09228]
  ZNF425 (112398353): LOW QUALITY PROTEIN: zinc finger protein 425 [K09228]
  ZNF777 (112398356): LOW QUALITY PROTEIN: zinc finger protein 777 [K09228]
  ZNF786 (112398357): zinc finger protein 786 [K09228]
  ZNF343 (112398384): LOW QUALITY PROTEIN: zinc finger protein 343 [K09228]
  112404743: LOW QUALITY PROTEIN: zinc finger protein 300-like [K09228]
  112404744: zinc finger protein OZF-like [K09228]
  112398641: LOW QUALITY PROTEIN: zinc finger protein 709-like [K09228]
  ZNF674 (112398804): LOW QUALITY PROTEIN: zinc finger protein 674 [K09228]
  ZNF624 (112405349): LOW QUALITY PROTEIN: zinc finger protein 624 [K09228]
  ZNF286A (112405363): zinc finger protein 286A [K09228]
  ZNF133 (112405368): zinc finger protein 133 isoform X1 [K09228]
  ZNF74 (112412238): LOW QUALITY PROTEIN: zinc finger protein 74 [K09228]
  112412356: LOW QUALITY PROTEIN: zinc finger protein 883-like [K09228]
  112412358: LOW QUALITY PROTEIN: zinc finger protein 33B-like [K09228]
  ZNF248 (112412359): zinc finger protein 248 isoform X1 [K09228]
  ZNF25 (112412361): zinc finger protein 25 [K09228]
  ZNF892 (112398932): zinc finger protein 501-like isoform X1 [K09228]
  ZNF2 (112398933): zinc finger protein 2 [K09228]
  ZNF514 (112399065): zinc finger protein 514 isoform X1 [K09228]
  ZNF768 (112399163): zinc finger protein 768 [K09228]
  ZNF764 (112399164): zinc finger protein 764 isoform X1 [K09228]
  ZNF658 (112405699): zinc finger protein 658 isoform X1 [K09228]
  ZFP57 (112412553): zinc finger protein 57 homolog [K09228]
  ZNF184 (112412564): zinc finger protein 184 [K09228]
  ZNF311 (112412600): zinc finger protein 311-like [K09228]
  112412609: LOW QUALITY PROTEIN: zinc finger protein 883-like [K09228]
  112412815: zinc finger protein 354B isoform X1 [K09228]
  ZNF879 (112412852): LOW QUALITY PROTEIN: zinc finger protein 879 [K09228]
  ZNF689 (112399263): zinc finger protein 689 [K09228]
  ZNF713 (112399462): zinc finger protein 713 isoform X1 [K09228]
  ZNF746 (112405909): zinc finger protein 746 isoform X1 [K09228]
  112399672: zinc finger protein 596-like [K09228]
  ZNF12 (112399889): zinc finger protein 12 isoform X1 [K09228]
  ZFP1 (112393521): zinc finger protein 1 homolog isoform X1 [K09228]
  112393617: LOW QUALITY PROTEIN: zinc finger protein 786-like [K09228]
  112400044: LOW QUALITY PROTEIN: zinc finger protein 549-like [K09228]
  ZNF354A (112400077): zinc finger protein 354A [K09228]
  112400157: zinc finger protein 177-like isoform X1 [K09228]
  112400190: zinc finger protein 77-like isoform X1 [K09228]
  112400270: LOW QUALITY PROTEIN: zinc finger protein 555-like [K09228]
  112400281: zinc finger protein 77-like [K09228]
  ZNF557 (112400303): LOW QUALITY PROTEIN: zinc finger protein 557 [K09228]
  112400314: LOW QUALITY PROTEIN: zinc finger protein 791-like [K09228]
  ZFP92 (112406827): zinc finger protein 92 homolog isoform X1 [K09228]
  ZNF275 (112406834): zinc finger protein 275 [K09228]
  ZNF662 (112407043): LOW QUALITY PROTEIN: zinc finger protein 662 [K09228]
  ZNF436 (112414364): zinc finger protein 436 isoform X1 [K09228]
  112414687: zinc finger protein 317-like isoform X1 [K09228]
  ZNF641 (112394194): zinc finger protein 641 [K09228]
  ZNF334 (112400903): LOW QUALITY PROTEIN: zinc finger protein 334 [K09228]
  ZNF214 (112407713): zinc finger protein 214 [K09228]
  ZNF582 (112407801): zinc finger protein 471 isoform X1 [K09228]
  ZNF470 (112407803): zinc finger protein 470 isoform X1 [K09228]
  ZNF667 (112407804): zinc finger protein 667 isoform X1 [K09228]
  ZNF583 (112407805): zinc finger protein 583 isoform X1 [K09228]
  112407806: zinc finger protein 436-like [K09228]
  112414743: LOW QUALITY PROTEIN: zinc finger protein 709-like [K09228]
  112414777: LOW QUALITY PROTEIN: zinc finger protein 709-like [K09228]
  112414778: LOW QUALITY PROTEIN: zinc finger protein 709-like [K09228]
  112414779: zinc finger protein 709-like isoform X1 [K09228]
  112414781: zinc finger protein 709-like [K09228]
  112414786: zinc finger protein 791-like isoform X1 [K09228]
  ZNF93 (112414824): zinc finger protein 260-like [K09228]
  112414830: LOW QUALITY PROTEIN: zinc finger protein 709-like [K09228]
  ZNF333 (112414848): zinc finger protein 333 isoform X1 [K09228]
  112415202: zinc finger protein 829-like [K09228]
  112415203: zinc finger protein 705A-like [K09228]
  112415211: zinc finger protein 705A-like [K09228]
  ZNF180 (112415272): LOW QUALITY PROTEIN: zinc finger protein 180-like [K09228]
  ZNF546 (112415388): zinc finger protein 546 isoform X1 [K09228]
  112415421: zinc finger protein 677-like [K09228]
  112415422: zinc finger protein 615-like isoform X1 [K09228]
  ZNF615 (112415423): zinc finger protein 615-like [K09228]
  ZNF613 (112415424): zinc finger protein 613 isoform X1 [K09228]
  112415425: zinc finger protein 84-like [K09228]
  112415427: zinc finger protein 160-like [K09228]
  112415428: zinc finger protein 350-like isoform X1 [K09228]
  112415429: zinc finger protein 577-like isoform X1 [K09228]
  112415430: zinc finger protein 350-like [K09228]
  112415431: zinc finger protein 160-like [K09228]
  112415432: zinc finger protein 160-like [K09228]
  112415434: zinc finger protein 84-like [K09228]
  112415437: LOW QUALITY PROTEIN: zinc finger protein 432-like [K09228]
  112415442: zinc finger protein 836-like [K09228]
  ZNF175 (112415474): zinc finger protein 175 [K09228]
  112415476: zinc finger protein 883-like [K09228]
  112415477: zinc finger protein 268-like [K09228]
  ZNF235 (112415528): zinc finger protein 235 isoform X1 [K09228]
  112415529: LOW QUALITY PROTEIN: zinc finger protein 233-like [K09228]
  ZNF283 (112415531): LOW QUALITY PROTEIN: zinc finger protein 283 [K09228]
  ZNF404 (112415532): zinc finger protein 404 [K09228]
  112415578: zinc finger protein 347-like [K09228]
  ZNF473 (112415606): zinc finger protein 473 isoform X1 [K09228]
  112415620: zinc finger protein 160-like [K09228]
  112415621: zinc finger protein 347-like isoform X1 [K09228]
  112415622: zinc finger protein 160-like isoform X1 [K09228]
  112415647: LOW QUALITY PROTEIN: zinc finger protein 112-like [K09228]
  112392147: zinc finger protein OZF-like [K09228]
  RBAK (112392149): RB-associated KRAB zinc finger protein [K09228]
  112392209: zinc finger protein 607-like [K09228]
  ZNF585A (112392230): zinc finger protein 585A isoform X1 [K09228]
  ZNF569 (112392232): zinc finger protein 569 [K09228]
  ZNF420 (112392233): zinc finger protein 420 isoform X1 [K09228]
  ZNF571 (112392234): zinc finger protein 571 isoform X1 [K09228]
  112392235: zinc finger protein 345-like isoform X1 [K09228]
  ZNF567 (112392237): zinc finger protein 567 isoform X1 [K09228]
  ZNF461 (112392239): zinc finger protein 461 isoform X1 [K09228]
  ZNF875 (112392240): LOW QUALITY PROTEIN: Krueppel-related zinc finger protein 1 [K09228]
  ZNF790 (112392242): zinc finger protein 790 isoform X1 [K09228]
  ZNF792 (112392244): zinc finger protein 792 isoform X1 [K09228]
  ZNF527 (112392247): zinc finger protein 527 isoform X1 [K09228]
  ZNF568 (112392248): LOW QUALITY PROTEIN: zinc finger protein 568-like [K09228]
  ZNF382 (112392249): zinc finger protein 382 isoform X1 [K09228]
  ZFP30 (112392251): zinc finger protein 30 homolog isoform X1 [K09228]
  ZNF529 (112392255): zinc finger protein 529 [K09228]
  ZNF570 (112392257): zinc finger protein 570 [K09228]
  112392258: zinc finger protein 82 homolog isoform X1 [K09228]
  ZNF565 (112392260): zinc finger protein 565 [K09228]
  ZNF383 (112392263): zinc finger protein 383 [K09228]
  112392265: zinc finger protein 566 isoform X1 [K09228]
  112392268: LOW QUALITY PROTEIN: zinc finger protein 850-like [K09228]
  ZNF829 (112392270): zinc finger protein 829 [K09228]
  ZNF793 (112392271): zinc finger protein 793 [K09228]
  112392272: zinc finger protein 420-like isoform X1 [K09228]
  ZNF599 (112392365): zinc finger protein 599 isoform X1 [K09228]
  112392366: LOW QUALITY PROTEIN: zinc finger protein 181-like [K09228]
  112392368: LOW QUALITY PROTEIN: zinc finger protein 256-like [K09228]
  ZFP90 (112392394): zinc finger protein 90 homolog isoform X1 [K09228]
  ZNF189 (112392615): zinc finger protein 189 isoform X1 [K09228]
  ZNF23 (112393310): zinc finger protein 23 [K09228]
  ZNF19 (112393312): zinc finger protein 19 [K09228]
  112390537: zinc finger protein 160-like isoform X1 [K09228]
  112390539: LOW QUALITY PROTEIN: zinc finger protein 677-like [K09228]
  ZNF331 (112390541): zinc finger protein 331 isoform X1 [K09228]
  ZNF484 (112391594): zinc finger protein 484 isoform X1 [K09228]
  112392252: zinc finger protein 14 homolog isoform X1 [K09228]
  112397991: zinc finger protein 256-like isoform X1 [K09228]
  ZNF316 (112399864): zinc finger protein 316 [K09228]
  112414742: zinc finger protein 564-like [K09228]
  BST2 (112414770): bone marrow stromal antigen 2 [K06731]
  IFNG (112394138): interferon gamma [K04687]
  IFNGR1 (112409086): interferon gamma receptor 1 isoform X1 [K05132]
  IFNGR2 (112408543): interferon gamma receptor 2 isoform X1 [K05133]
  JAK2 (112392497): tyrosine-protein kinase JAK2 [K04447; EC 2.7.10.2]
  DAXX (112413870): death domain-associated protein 6 [K02308]
  SP100 (112396763): nuclear body protein SP140-like protein isoform X1 [K15413]
  PML (112410980): protein PML isoform X1 [K10054; EC 2.3.2.-]
  TAP1 (112413857): antigen peptide transporter 1 [K05653; EC 7.4.2.14]
  TAP2 (112413821): antigen peptide transporter 2 [K05654; EC 7.4.2.14]
  TAPBP (112413922): tapasin isoform X1 [K08058]
  PDIA3 (112391248): protein disulfide-isomerase A3 [K08056; EC 5.3.4.1]
  112395837: LOW QUALITY PROTEIN: calreticulin-like [K08057]
  CALR (112414910): calreticulin [K08057]
  112395459: LOW QUALITY PROTEIN: BOLA class I histocompatibility antigen, alpha chain BL3-7-like [K06751]
  112395464: LOW QUALITY PROTEIN: BOLA class I histocompatibility antigen, alpha chain BL3-6-like [K06751]
  112412724: HLA class I histocompatibility antigen, B-41 alpha chain-like [K06751]
  112414713: H-2 class I histocompatibility antigen, Q10 alpha chain-like isoform X1 [K06751]
  B2M (112402512): beta-2-microglobulin [K08055]
  112398547: beta-2-microglobulin [K08055]
  112413822: HLA class II histocompatibility antigen, DO beta chain [K06752]
  112406844: HLA class II histocompatibility antigen, DR alpha chain [K06752]
  112406848: DLA class II histocompatibility antigen, DR-1 beta chain-like [K06752]
  112406849: boLa class II histocompatibility antigen, DQB*0101 beta chain isoform X1 [K06752]
  112406850: HLA class II histocompatibility antigen, DQ alpha 2 chain [K06752]
  112413938: HLA class II histocompatibility antigen, DM alpha chain isoform X1 [K06752]
  112414040: HLA class II histocompatibility antigen, DO alpha chain-like [K06752]
  112414069: HLA class II histocompatibility antigen, DM beta chain isoform X1 [K06752]
  CD74 (112391100): HLA class II histocompatibility antigen gamma chain isoform X1 [K06505]
  PIK3CD (112402798): phosphatidylinositol 4,5-bisphosphate 3-kinase catalytic subunit delta isoform isoform X1 [K00922; EC 2.7.1.153]
  PIK3CB (112403325): phosphatidylinositol 4,5-bisphosphate 3-kinase catalytic subunit beta isoform [K00922; EC 2.7.1.153]
  PIK3CA (112406349): LOW QUALITY PROTEIN: phosphatidylinositol 4,5-bisphosphate 3-kinase catalytic subunit alpha isoform [K00922; EC 2.7.1.153]
  PIK3R1 (112404930): phosphatidylinositol 3-kinase regulatory subunit alpha isoform X1 [K02649]
  PIK3R3 (112400438): phosphatidylinositol 3-kinase regulatory subunit gamma [K02649]
  PIK3R2 (112414874): phosphatidylinositol 3-kinase regulatory subunit beta [K02649]
  AKT3 (112405757): RAC-gamma serine/threonine-protein kinase isoform X1 [K04456; EC 2.7.11.1]
  AKT1 (112408453): RAC-alpha serine/threonine-protein kinase [K04456; EC 2.7.11.1]
  AKT2 (112415459): RAC-beta serine/threonine-protein kinase [K04456; EC 2.7.11.1]
  TSC1 (112411342): hamartin isoform X1 [K07206]
  TSC2 (112409519): tuberin isoform X1 [K07207]
  RHEB (112405904): GTP-binding protein Rheb [K07208]
  MTOR (112402675): serine/threonine-protein kinase mTOR isoform X1 [K07203; EC 2.7.11.1]
  EIF4EBP1 (112413144): eukaryotic translation initiation factor 4E-binding protein 1 [K07205]
  SRPK1 (112413863): SRSF protein kinase 1 [K15409; EC 2.7.11.1]
  SRSF1 (112408049): serine/arginine-rich splicing factor 1 isoform X1 [K12890]
  SRSF2 (112410208): serine/arginine-rich splicing factor 2 [K12891]
  SRSF3 (112413909): serine/arginine-rich splicing factor 3 [K12892]
  SRSF5 (112396107): serine/arginine-rich splicing factor 5 isoform X1 [K12893]
  SRSF4 (112414252): serine/arginine-rich splicing factor 4 [K12893]
  SRSF6 (112400873): serine/arginine-rich splicing factor 6 [K12893]
  SRSF7 (112405207): serine/arginine-rich splicing factor 7 isoform X1 [K12896]
  SRSF9 (112397272): serine/arginine-rich splicing factor 9 [K21123]
  NXF1 (112402107): nuclear RNA export factor 1 [K14284]
  112404600: nuclear RNA export factor 2-like [K14284]
  112411694: LOW QUALITY PROTEIN: nuclear RNA export factor 2-like [K14284]
  NXF3 (112400918): nuclear RNA export factor 3 [K14284]
  ALYREF (112410196): THO complex subunit 4 [K12881]
  FASLG (112391613): tumor necrosis factor ligand superfamily member 6 [K04389]
  FAS (112399577): tumor necrosis factor receptor superfamily member 6 isoform X1 [K04390]
  TNFRSF1A (112391694): tumor necrosis factor receptor superfamily member 1A [K03158]
  TRADD (112392222): tumor necrosis factor receptor type 1-associated DEATH domain protein [K03171]
  FADD (112402377): FAS-associated death domain protein [K02373]
  CASP8 (112407903): caspase-8 isoform X1 [K04398; EC 3.4.22.61]
  BAX (112415661): apoptosis regulator BAX [K02159]
  BAK1 (112414038): bcl-2 homologous antagonist/killer isoform X1 [K14021]
  BAD (112402326): bcl2-associated agonist of cell death [K02158]
  BCL2 (112406137): apoptosis regulator Bcl-2 isoform X1 [K02161]
  BCL2L1 (112398447): bcl-2-like protein 1 isoform X1 [K04570]
  112409526: cytochrome c-like [K08738]
  112396438: cytochrome c-like [K08738]
  112403640: LOW QUALITY PROTEIN: cytochrome c-like [K08738]
  CYCS (112406320): cytochrome c [K08738]
  112414113: LOW QUALITY PROTEIN: cytochrome c-like [K08738]
  112394162: cytochrome c-like [K08738]
  112391536: cytochrome c 2 [K08738]
  APAF1 (112409026): apoptotic protease-activating factor 1 isoform X1 [K02084]
  CASP9 (112402819): caspase-9 [K04399; EC 3.4.22.62]
  CASP3 (112409662): caspase-3 isoform X1 [K02187; EC 3.4.22.56]

[Compounds on the reference map, across all species]
Phosphatidylinositol-3,4,5-trisphosphate; Cyclic GMP-AMP; 2-5A

[Related pathways]
  Spliceosome; Proteasome; p53 signaling pathway; PI3K-Akt signaling pathway; Apoptosis; Complement and coagulation cascades; Antigen processing and presentation; Toll-like receptor signaling pathway; RIG-I-like receptor signaling pathway; JAK-STAT signaling pathway
